MapMan bin: External stimuli response > temperature > cold response > cold-responsive protein kinase (CRPK)
Species: Gossypium hirsutum
Database: MapMan bin assignment (PLAZA 5.0)
Identifier: 26.4.3.3
Parent bin: External stimuli response > temperature > cold response

Genes assigned to this bin (6):
- Gohir.A01G037000
- Gohir.A04G039800
- Gohir.A11G287100
- Gohir.D01G024300
- Gohir.D05G342600
- Gohir.D11G306000
